A KEGG organism pathway
Organism: Yersinia similis (Prokaryotes > Bacteria > Enterobacteria > Yersinia)
Derived from the reference map by orthology, which does not show that the pathway is active here.

## Reaction sequence 1 (genes listed for only part of it)
1. L-Histidine <=> D-Histidine. Reaction R12313. No gene is listed for this step.
2. D-Histidine => (2S)-2-Amino-4-{[(1R)-1-carboxy-2-(1H-imidazol-4-yl)ethyl]amino}butanoate. S-Adenosyl-L-methionine + D-Histidine <=> (2S)-2-Amino-4-{[(1R)-1-carboxy-2-(1H-imidazol-4-yl)ethyl]amino}butanoate + 5'-Methylthioadenosine (R12341, EC 2.5.1.152). Catalysed by histidine 2-aminobutanoyltransferase: BF17_15910.
3. (2S)-2-Amino-4-{[(1R)-1-carboxy-2-(1H-imidazol-4-yl)ethyl]amino}butanoate => Staphylopine. Staphylopine + NADP+ + H2O <=> (2S)-2-Amino-4-{[(1R)-1-carboxy-2-(1H-imidazol-4-yl)ethyl]amino}butanoate + Pyruvate + NADPH + H+ (R12237, EC 1.5.1.52). Catalysed by staphylopine/pseudopaline/yersinopine dehydrogenase: BF17_15915.

## Further reactions
- L-Arginine <=> D-Arginine (R00567, EC 5.1.1.10). Catalysed by amino-acid racemase: BF17_22580; amino-acid racemase: BF17_21115.
- L-Alanine <=> D-Alanine (R00401, EC 5.1.1.1). Catalysed by alanine racemase: alr (BF17_09985).
- D-Alanine => D-Alanyl-D-alanine. ATP + 2 D-Alanine <=> ADP + Orthophosphate + D-Alanyl-D-alanine (R01150, EC 6.3.2.4). Catalysed by D-alanine-D-alanine ligase: ddl (BF17_11740).
- L-Glutamine <=> D-Glutamine (R00579, EC 5.1.1.10). Catalysed by amino-acid racemase: BF17_22580; amino-acid racemase: BF17_21115.
- D-Glutamine => D-Glutamate. D-Glutamine + H2O <=> D-Glutamate + Ammonia (R01579, EC 3.5.1.2). Catalysed by glutaminase: BF17_02405, BF17_18495.
- D-Glutamate => UDP-N-acetylmuramoyl-L-alanyl-D-glutamate. ATP + UDP-N-acetylmuramoyl-L-alanine + D-Glutamate <=> ADP + Orthophosphate + UDP-N-acetylmuramoyl-L-alanyl-D-glutamate (R02783, EC 6.3.2.9). Catalysed by UDP-N-acetylmuramoylalanine--D-glutamate ligase: murD (BF17_11720).
- N-Acetyl-D-glutamate <=> N-Acetyl-L-glutamate (R13097, EC 5.1.1.25). Catalysed by L-Ala-D/L-Glu epimerase / N-acetyl-D-glutamate racemase: BF17_20365.
- L-Glutamate <=> D-Glutamate (R00260, EC 5.1.1.3). Catalysed by glutamate racemase: BF17_08585.
- L-Serine <=> D-Serine (R00589, EC 5.1.1.10). Catalysed by amino-acid racemase: BF17_22580; amino-acid racemase: BF17_21115.
- L-Ornithine <=> D-Ornithine (R00672, EC 5.1.1.10). Catalysed by amino-acid racemase: BF17_22580; amino-acid racemase: BF17_21115.
- D-Phenylalanine => Phenylpyruvate. D-Phenylalanine + H2O + Quinone <=> Phenylpyruvate + Ammonia + Hydroquinone (R01374, EC 1.4.5.1). Catalysed by D-amino-acid dehydrogenase: BF17_19415.
- L-Cysteine <=> D-Cysteine (R00903, EC 5.1.1.10). Catalysed by amino-acid racemase: BF17_22580; amino-acid racemase: BF17_21115.
- D-Cysteine => Pyruvate. D-Cysteine + H2O <=> Hydrogen sulfide + Ammonia + Pyruvate (R01874, EC 4.4.1.15). Catalysed by D-cysteine desulfhydrase: BF17_17850.
- LL-2,6-Diaminoheptanedioate <=> meso-2,6-Diaminoheptanedioate (R02735, EC 5.1.1.7). Catalysed by diaminopimelate epimerase: dapF (BF17_08985).
- meso-2,6-Diaminoheptanedioate => L-Lysine. meso-2,6-Diaminoheptanedioate <=> L-Lysine + CO2 (R00451, EC 4.1.1.20). Catalysed by diaminopimelate decarboxylase: BF17_01720, BF17_04695.
- L-Lysine <=> D-Lysine (R00460, EC 5.1.1.10). Catalysed by amino-acid racemase: BF17_22580; amino-acid racemase: BF17_21115.
- Pseudopaline + NADP+ + H2O <=> N-[(3S)-3-Amino-3-carboxypropyl]-L-histidine + 2-Oxoglutarate + NADPH + H+ (R13703). Catalysed by staphylopine/pseudopaline/yersinopine dehydrogenase: BF17_15915.

## Compounds on the reference map, across all species
Pyruvate; L-Glutamate; 2-Oxoglutarate; Oxaloacetate; Glycine; L-Alanine; L-Lysine; L-Aspartate; L-Arginine; L-Glutamine; L-Serine; L-Methionine; L-Ornithine; L-Phenylalanine; Acetaldehyde; L-Cysteine; D-Alanine; Putrescine; L-Histidine; L-Proline; Phenylpyruvate; L-Threonine; D-Glutamate; D-Aspartate; 5-Aminopentanoate; 2,5-Dioxopentanoate; D-Ornithine; N-Acetyl-L-glutamate; LL-2,6-Diaminoheptanedioate; meso-2,6-Diaminoheptanedioate; UDP-N-acetylmuramoyl-L-alanyl-D-glutamate; D-Lysine; D-Serine; D-Proline; D-Arginine; D-Cysteine; D-Glutamine; D-Threonine; D-Methionine; D-Alanyl-D-alanine; 5-Amino-2-oxopentanoic acid; Hydroxyproline; 4-Methylthio-2-oxobutanoic acid; Bacitracin; Cadaverine; D-Lombricine; 5-Oxo-D-proline; D-Phenylalanine; N-Phospho-D-lombricine; 6-Amino-2-oxohexanoate; 2-Amino-4-oxopentanoic acid; cis-4-Hydroxy-D-proline; 1-Pyrroline-2-carboxylate; 5-Guanidino-2-oxopentanoate; 5-D-Glutamyl-D-glutamyl-peptide; (2R,4S)-2,4-Diaminopentanoate; O-D-Alanyl-poly(ribitol phosphate); 1-Pyrroline-4-hydroxy-2-carboxylate; D-Alanyl-alanyl-poly(glycerolphosphate); (2R,5S)-2,5-Diaminohexanoate; N-Acetyl-D-phenylalanine; 2-Amino-5-oxohexanoate; Linatine; 2-Oxo-4-hydroxy-5-aminovalerate; Pyrrole-2-carboxylate; D-Histidine; Staphylopine; (2S)-2-Amino-4-{[(1R)-1-carboxy-2-(1H-imidazol-4-yl)ethyl]amino}butanoate; N-Acetyl-D-glutamate

Name of this pathway: D-Amino acid metabolism - Yersinia similis
KEGG pathway ysi00470
Class: Metabolism > Metabolism of other amino acids

## Related pathways
- Glycolysis / Gluconeogenesis; Citrate cycle (TCA cycle); Alanine, aspartate and glutamate metabolism; Glycine, serine and threonine metabolism; Cysteine and methionine metabolism; Lysine biosynthesis; Lysine degradation; Arginine and proline metabolism; Histidine metabolism; Phenylalanine metabolism; Peptidoglycan biosynthesis; Pyruvate metabolism
